# Caprolactam degradation - Mycobacterium kokjensenii
KEGG pathway mkk00930
Organism: Mycobacterium kokjensenii (Prokaryotes > Bacteria > Actinomycetota > Mycolicibacter)
Derived from the reference map by orthology, which does not show that the pathway is active here.
Only part of this genome's gene assignments is listed here.
Class: Metabolism > Xenobiotics biodegradation and metabolism

## Reactions
* 5-Carboxy-2-pentenoyl-CoA => (3S)-3-Hydroxyadipyl-CoA. 5-Carboxy-2-pentenoyl-CoA + H2O <=> (3S)-3-Hydroxyadipyl-CoA (R06942, EC 4.2.1.17). Catalysed by enoyl-CoA hydratase: MU0083_000952.
